XMP biosynthesis via de novo pathway in Paenirhodobacter hankyongi

Class: Purine metabolism. Proteins placed by automatic annotation (unreviewed entries).

Sub-pathway: XMP from IMP
Step 1 of 1: IMP dehydrogenase (EC 1.1.1.205). Genes: guaB (DYS74_16070, A0A421BKR3)
  IMP + NAD(+) + H2O = XMP + NADH + H(+) [RHEA:11708]
